L-phenylalanine biosynthesis in Allosphingorhabdus lutea

Class: Amino-acid biosynthesis. Proteins placed by automatic annotation (unreviewed entries).

Sub-pathway: phenylpyruvate from prephenate
Step 1 of 1: prephenate dehydratase (EC 4.2.1.51). Genes: LPB140_11385 (A0A1L3JDQ9)
  prephenate + H(+) = 3-phenylpyruvate + CO2 + H2O [RHEA:21648]
